A KEGG organism pathway
Organism: Methanohalophilus portucalensis (Prokaryotes > Archaea > Methanobacteriota > Methanohalophilus)
Genes are placed on KEGG's reference pathway by orthology. The organism may not use every step.

Reactions
- Succinate semialdehyde => Succinate. Succinate semialdehyde + NAD+ + H2O <=> Succinate + NADH + H+ (R00713, EC 1.2.1.16). Catalysed by succinate-semialdehyde dehydrogenase / glutarate-semialdehyde dehydrogenase: BKM01_05685.
- Succinate semialdehyde => Succinate. Succinate semialdehyde + NADP+ + H2O <=> Succinate + NADPH + H+ (R00714, EC 1.2.1.16, 1.2.1.79). Catalysed by succinate-semialdehyde dehydrogenase / glutarate-semialdehyde dehydrogenase: BKM01_05685.
- L-Glutamate <=> Ammonia + 2-Oxoglutarate. L-Glutamate + NADP+ + H2O <=> 2-Oxoglutarate + Ammonia + NADPH + H+ (R00248, EC 1.4.1.13). Catalysed by glutamate synthase (NADPH) small chain: BKM01_01645.
- L-Glutamine + 2-Oxoglutarate => L-Glutamate. 2 L-Glutamate + NADP+ <=> L-Glutamine + 2-Oxoglutarate + NADPH + H+ (R00114, EC 1.4.1.13). Catalysed by glutamate synthase (NADPH) small chain: BKM01_01645.
- L-Glutamate => L-Glutamine. ATP + L-Glutamate + Ammonia <=> ADP + Orthophosphate + L-Glutamine (R00253, EC 6.3.1.2). Catalysed by glutamine synthetase: BKM01_00860, BKM01_05920.
- L-Glutamine => Ammonia + L-Glutamate. L-Glutamine + H2O <=> L-Glutamate + Ammonia (R00256, EC 3.5.1.2, 6.3.5.5). Catalysed by carbamoyl-phosphate synthase large subunit: BKM01_08600; carbamoyl-phosphate synthase small subunit: BKM01_08605; phosphoribosylformylglycinamidine synthase subunit PurQ / glutaminase: BKM01_03285.
- L-Glutamine => Carbamoyl phosphate. 2 ATP + L-Glutamine + HCO3- + H2O <=> 2 ADP + Orthophosphate + L-Glutamate + Carbamoyl phosphate (R00575, EC 6.3.5.5). Catalysed by carbamoyl-phosphate synthase large subunit: BKM01_08600; carbamoyl-phosphate synthase small subunit: BKM01_08605.
- L-Glutamine => D-Glucosamine 6-phosphate. L-Glutamine + D-Fructose 6-phosphate <=> L-Glutamate + D-Glucosamine 6-phosphate (R00768, EC 2.6.1.16). Catalysed by glutamine---fructose-6-phosphate transaminase (isomerizing): BKM01_05125.
- L-Glutamine => 5-Phosphoribosylamine. 5-Phosphoribosylamine + Diphosphate + L-Glutamate <=> L-Glutamine + 5-Phospho-alpha-D-ribose 1-diphosphate + H2O (R01072, EC 2.4.2.14). Catalysed by amidophosphoribosyltransferase: BKM01_06770.
- Pyruvate => L-Alanine. L-Alanine + NAD+ + H2O <=> Pyruvate + Ammonia + NADH + H+ (R00396, EC 1.4.1.1). Catalysed by alanine dehydrogenase: BKM01_01935.
- L-Aspartate <=> Oxaloacetate. L-Aspartate + 2-Oxoglutarate <=> Oxaloacetate + L-Glutamate (R00355, EC 2.6.1.1). Catalysed by aspartate aminotransferase: BKM01_00400, BKM01_04085.
- L-Aspartate => Fumarate. L-Aspartate <=> Fumarate + Ammonia (R00490, EC 4.3.1.1). Catalysed by aspartate ammonia-lyase: aspA (BKM01_09770).
- L-Aspartate => N6-(1,2-Dicarboxyethyl)-AMP. GTP + IMP + L-Aspartate <=> GDP + Orthophosphate + N6-(1,2-Dicarboxyethyl)-AMP (R01135, EC 6.3.4.4). Catalysed by adenylosuccinate synthase: BKM01_03715.
- N6-(1,2-Dicarboxyethyl)-AMP => Fumarate. N6-(1,2-Dicarboxyethyl)-AMP <=> Fumarate + AMP (R01083, EC 4.3.2.2). Catalysed by adenylosuccinate lyase: BKM01_07960.
- L-Aspartate => N-Carbamoyl-L-aspartate. Carbamoyl phosphate + L-Aspartate <=> Orthophosphate + N-Carbamoyl-L-aspartate (R01397, EC 2.1.3.2). Catalysed by aspartate carbamoyltransferase catalytic subunit: BKM01_03685; aspartate carbamoyltransferase regulatory subunit: BKM01_03690.
- L-Aspartate => N-(L-Arginino)succinate. ATP + L-Citrulline + L-Aspartate <=> AMP + Diphosphate + N-(L-Arginino)succinate (R01954, EC 6.3.4.5). Catalysed by argininosuccinate synthase: BKM01_08595.
- N-(L-Arginino)succinate => Fumarate. N-(L-Arginino)succinate <=> Fumarate + L-Arginine (R01086, EC 4.3.2.1). Catalysed by argininosuccinate lyase: BKM01_02945.

Compounds on the reference map, across all species
Ammonia; Pyruvate; L-Glutamate; 2-Oxoglutarate; Oxaloacetate; L-Alanine; Succinate; L-Aspartate; L-Glutamine; Fumarate; L-Asparagine; Citrate; Carbamoyl phosphate; Succinate semialdehyde; 4-Aminobutanoate; D-Glucosamine 6-phosphate; D-Aspartate; N-Carbamoyl-L-aspartate; 2-Oxoglutaramate; N-Acetyl-L-aspartate; 2-Oxosuccinamate; 5-Phosphoribosylamine; N-(L-Arginino)succinate; N6-(1,2-Dicarboxyethyl)-AMP; (S)-1-Pyrroline-5-carboxylate; N-Acetylaspartylglutamate; beta-Citryl-L-glutamate; N-Acetylaspartylglutamylglutamate

This pathway is Alanine, aspartate and glutamate metabolism - Methanohalophilus portucalensis.
KEGG pathway mpot00250
Class: Metabolism > Amino acid metabolism

Related pathways
- Glycolysis / Gluconeogenesis; Citrate cycle (TCA cycle); Arginine biosynthesis; Purine metabolism; Pyrimidine metabolism; Glycine, serine and threonine metabolism; Monobactam biosynthesis; Lysine biosynthesis; Arginine and proline metabolism; Histidine metabolism; beta-Alanine metabolism; D-Amino acid metabolism; Glutathione metabolism; Amino sugar and nucleotide sugar metabolism; Pyruvate metabolism; Glyoxylate and dicarboxylate metabolism; Butanoate metabolism; C5-Branched dibasic acid metabolism; Nicotinate and nicotinamide metabolism; Pantothenate and CoA biosynthesis; Porphyrin metabolism; Nitrogen metabolism
